L-isoleucine biosynthesis in Kyrpidia spormannii

Class: Amino-acid biosynthesis. Proteins placed by automatic annotation (unreviewed entries).

Sub-pathway: L-isoleucine from 2-oxobutanoate
Step 1 of 4: acetolactate synthase (EC 2.2.1.6). Genes: CVV65_11470 (A0A2K8N7Z3), ilvB (CVV65_11475, A0A2K8NA26)
  2 pyruvate + H(+) = (2S)-2-acetolactate + CO2 [RHEA:25249]
Step 2 of 4: ketol-acid reductoisomerase (NADP(+)) (EC 1.1.1.86); ketol-acid reductoisomerase [NAD(P)(+)] (EC 1.1.1.383). Genes: ilvC (CVV65_11465, A0A2K8NB71)
  (2R)-2,3-dihydroxy-3-methylbutanoate + NADP(+) = (2S)-2-acetolactate + NADPH + H(+) [RHEA:22068]
  (2R,3R)-2,3-dihydroxy-3-methylpentanoate + NADP(+) = (S)-2-ethyl-2-hydroxy-3-oxobutanoate + NADPH + H(+) [RHEA:13493]
Step 3 of 4: dihydroxy-acid dehydratase (EC 4.2.1.9). Genes: ilvD (COOX1_2361, A0A2K8N7X4)
  (2R,3R)-2,3-dihydroxy-3-methylpentanoate = (S)-3-methyl-2-oxopentanoate + H2O [RHEA:27694]
  (2R)-2,3-dihydroxy-3-methylbutanoate = 3-methyl-2-oxobutanoate + H2O [RHEA:24809]
Step 4 of 4: branched-chain-amino-acid transaminase (EC 2.6.1.42). Genes: ilvE (CVV65_01230, A0A2K8N2J5)
  L-leucine + 2-oxoglutarate = 4-methyl-2-oxopentanoate + L-glutamate [RHEA:18321]
  L-valine + 2-oxoglutarate = 3-methyl-2-oxobutanoate + L-glutamate [RHEA:24813]
  L-isoleucine + 2-oxoglutarate = (S)-3-methyl-2-oxopentanoate + L-glutamate [RHEA:24801]
Step 4 of 4: branched-chain-amino-acid transaminase (EC 2.6.1.42). Genes: ilvE (CVV65_11480, A0A2K8N808)
  L-valine + 2-oxoglutarate = 3-methyl-2-oxobutanoate + L-glutamate [RHEA:24813]
  L-leucine + 2-oxoglutarate = 4-methyl-2-oxopentanoate + L-glutamate [RHEA:18321]
  L-isoleucine + 2-oxoglutarate = (S)-3-methyl-2-oxopentanoate + L-glutamate [RHEA:24801]
